Glycolysis in Megasphaera elsdenii DSM 20460

Genome GCF_003010495.1 (Negativicutes); 12 of 18 orthologous groups present.

- Hxk, Hexokinase (COG5026; EC 2.7.1.1): C6362_RS03035 (WP_014015292.1, 422 aa), C6362_RS03335 (WP_014015352.1, 414 aa)
- Pgi, Glucose-6-phosphate isomerase (COG0166; EC 5.3.1.9): C6362_RS02370 (WP_014015169.1, 480 aa)
- OxdD, Oxalate decarboxylase/archaeal phosphoglucose isomerase (COG2140; EC 5.3.1.9): C6362_RS02655 (WP_014015217.1, 108 aa)
- PfkA, 6-phosphofructokinase, ATP- or PPi-dependent (COG0205; EC 2.7.1.11;EC 2.7.1.90): C6362_RS09845 (WP_014016820.1, 320 aa)
- RbsK, 6-phosphofructokinase, ribokinase family (COG0524; EC 2.7.1.11): C6362_RS04285 (WP_014015523.1, 315 aa)
- Fba, Fructose bisphosphate aldolase, class II (COG0191; EC 4.1.2.13): C6362_RS09950 (WP_014016799.1, 321 aa)
- TpiA, Triosephosphate isomerase (COG0149; EC 5.3.1.1): C6362_RS05945 (WP_014015830.1, 253 aa)
- GapA, Glyceraldehyde-3-phosphate dehydrogenase (COG0057; EC 1.2.1.12): C6362_RS05925 (WP_014015826.1, 342 aa)
- Pgk, 3-phosphoglycerate kinase (COG0126; EC 2.7.2.3): C6362_RS05940 (WP_014015829.1, 393 aa)
- GpmI, Phosphoglycerate mutase, BPG-independent (COG0696; EC 5.4.2.12): C6362_RS05930 (WP_014015827.1, 507 aa)
- Eno, Enolase (COG0148; EC 4.2.1.11): C6362_RS03515 (WP_014015381.1, 431 aa)
- PykF, Pyruvate kinase (COG0469; EC 2.7.1.40): C6362_RS00890 (WP_014016291.1, 582 aa), C6362_RS04660 (WP_014015593.1, 582 aa)
Not found in this genome: Glk (COG0837), Pfk2 (COG4809), Fba1 (COG3588), FbaB (COG1830), GpmA (COG0588), ApgM (COG3635)
